Organism: Solanum lycopersicum
Source: MapMan bin assignment (MapMan store resource 539)

Genes assigned to this bin (6):
LOC101246738, LOC101256430, LOC101260397, LOC101260431, LOC101261639, Solyc08g082750

MapMan bin: External stimuli response > symbiont > common symbiotic signalling pathway (CSSP) > transcription factor (NIN)
Identifier: 26.10.1.8
Parent bin: External stimuli response > symbiont > common symbiotic signalling pathway (CSSP)
